A KEGG organism pathway
Organism: Melissococcus plutonius ATCC 35311 (Prokaryotes > Bacteria > Bacilli > Melissococcus)
The steps and any description are KEGG's general ones. This genome's genes are matched to them by orthology.

## Genes
- MPTP_1028: endonuclease III [K10773; EC 3.2.2.-, 4.2.99.18]
- MPTP_0727: uracil-DNA glycosylase, family 1 [K03648; EC 3.2.2.27]
- MPTP_1383: DNA-3-methyladenine glycosylase II [K03652; EC 3.2.2.21]
- MPTP_1618: formamidopyrimidine-DNA glycosylase [K10563; EC 3.2.2.23, 4.2.99.18]
- MPTP_1769: exodeoxyribonuclease III [K01142; EC 3.1.11.2]
- MPTP_0940: endonuclease IV [K01151; EC 3.1.21.2]
- MPTP_1619: DNA polymerase I [K02335; EC 2.7.7.7]
- MPTP_1137: single-stranded-DNA-specific exonuclease RecJ [K07462; EC 3.1.-.-]
- MPTP_0661: DNA ligase [K01972; EC 6.5.1.2]

Name of this pathway: Base excision repair - Melissococcus plutonius ATCC 35311
KEGG pathway mps03410
Class: Genetic Information Processing > Replication and repair

Base excision repair (BER) is the predominant DNA damage repair pathway for the processing of small base lesions, derived from oxidation and alkylation damages. BER is normally defined as DNA repair initiated by lesion-specific DNA glycosylases and completed by either of the two sub-pathways: short-patch BER where only one nucleotide is replaced and long-patch BER where 2-13 nucleotides are replaced. Each sub-pathway of BER relies on the formation of protein complexes that assemble at the site of the DNA lesion and facilitate repair in a coordinated fashion. This process of complex formation appears to provide an increase in specificity and efficiency to the BER pathway, thereby facilitating the maintenance of genome integrity by preventing the accumulation of highly toxic repair intermediates.
